L-lysine biosynthesis via DAP pathway in Thermoproteus uzoniensis 768-20

Class: Amino-acid biosynthesis. Proteins placed by automatic annotation (unreviewed entries).

Sub-pathway: LL-2,6-diaminopimelate from (S)-tetrahydrodipicolinate (succinylase route)
Step 3 of 3: succinyl-diaminopimelate desuccinylase (EC 3.5.1.18). Genes: TUZN_0202 (F2L1W0)
  N-succinyl-(2S,6S)-2,6-diaminopimelate + H2O = (2S,6S)-2,6-diaminopimelate + succinate [RHEA:22608]
